Protein homeostasis > proteolysis > cysteine-type peptidase activities > C97-class peptidase (PPPDE)
Tripterygium wilfordii, MapMan bin assignment (PLAZA 5.0)

Identifier: 19.4.1.7
Parent bin: Protein homeostasis > proteolysis > cysteine-type peptidase activities

Genes assigned to this bin (17):
TWI18G0775 TWI36G1488 TWI36G1716 TWI75G1539 TWI34G0434 TWI18G0613 TWI63G0652 TWI34G1889 TWI56G1466 TWI18G0276 TWI23G0935 TWI39G0643 TWI32G1074 TWI12G1253 TWI12G0675 TWI75G0216 TWI36G1683
